Organism: Secale cereale
Source: MapMan bin assignment (PLAZA 5.0)

Genes assigned to this bin (2):
- GWHGASIY010806
- GWHGASIY010807

MapMan bin: Cell cycle organisation > mitosis and meiosis > chromatin condensation > condensin I complex > component CAP-H
Identifier: 13.3.1.2.3
Parent bin: Cell cycle organisation > mitosis and meiosis > chromatin condensation > condensin I complex
